Organism: Pyrus x bretschneideri. Proteins placed by automatic annotation (unreviewed entries).

Sub-pathway: chorismate from D-erythrose 4-phosphate and phosphoenolpyruvate
Step 1 of 7: 3-deoxy-7-phosphoheptulonate synthase (EC 2.5.1.54). Genes: DAHPS (A0A0M3TBB3)
  D-erythrose 4-phosphate + phosphoenolpyruvate + H2O = 7-phospho-2-dehydro-3-deoxy-D-arabino-heptonate + phosphate [RHEA:14717]

Pathway: chorismate biosynthesis (metabolic intermediate biosynthesis) in Pyrus x bretschneideri.
